Pathway: Protein processing in endoplasmic reticulum - Streptomyces nigra
KEGG pathway snz04141
Organism: Streptomyces nigra (Prokaryotes > Bacteria > Actinomycetota > Streptomyces)
Projected from a reference pathway through KEGG orthologs, so not all of it need apply to this organism.
Only part of this genome's gene assignments is listed here.
Class: Genetic Information Processing > Folding, sorting and degradation

[Genes]
DC008_03385: molecular chaperone HtpG [K04079]
DC008_25035: HSP90 family protein [K04079]
DC008_34380: heat-shock protein [K13993]
